# Terpenoid backbone biosynthesis - Malania oleifera
KEGG pathway mof00900
Organism: Malania oleifera (Eukaryotes > Plants > Eudicots > Ximeniaceae)
Projected from a reference pathway through KEGG orthologs, so not all of it need apply to this organism.
Class: Metabolism > Metabolism of terpenoids and polyketides

C5 isoprenoid biosynthesis, non-mevalonate pathway (module M00096, complete in this genome)
(1) D-Glyceraldehyde 3-phosphate + Pyruvate <=> 1-Deoxy-D-xylulose 5-phosphate. Pyruvate + D-Glyceraldehyde 3-phosphate <=> 1-Deoxy-D-xylulose 5-phosphate + CO2 (R05636, EC 2.2.1.7). Catalysed by 1-deoxy-D-xylulose-5-phosphate synthase: 131150418, 131152360, 131153650.
(2) 1-Deoxy-D-xylulose 5-phosphate => 2-C-Methyl-D-erythritol 4-phosphate. 2-C-Methyl-D-erythritol 4-phosphate + NADP+ <=> 1-Deoxy-D-xylulose 5-phosphate + NADPH + H+ (R05688, EC 1.1.1.267). Catalysed by 1-deoxy-D-xylulose-5-phosphate reductoisomerase: 131146243.
(3) 2-C-Methyl-D-erythritol 4-phosphate => 4-(Cytidine 5'-diphospho)-2-C-methyl-D-erythritol. 2-C-Methyl-D-erythritol 4-phosphate + CTP <=> 4-(Cytidine 5'-diphospho)-2-C-methyl-D-erythritol + Diphosphate (R05633, EC 2.7.7.60). Catalysed by 2-C-methyl-D-erythritol 4-phosphate cytidylyltransferase: 131164574.
(4) 4-(Cytidine 5'-diphospho)-2-C-methyl-D-erythritol => 2-Phospho-4-(cytidine 5'-diphospho)-2-C-methyl-D-erythritol. 4-(Cytidine 5'-diphospho)-2-C-methyl-D-erythritol + ATP <=> 2-Phospho-4-(cytidine 5'-diphospho)-2-C-methyl-D-erythritol + ADP (R05634, EC 2.7.1.148). Catalysed by 4-diphosphocytidyl-2-C-methyl-D-erythritol kinase: 131148559.
(5) 2-Phospho-4-(cytidine 5'-diphospho)-2-C-methyl-D-erythritol => 2-C-Methyl-D-erythritol 2,4-cyclodiphosphate. 2-Phospho-4-(cytidine 5'-diphospho)-2-C-methyl-D-erythritol <=> 2-C-Methyl-D-erythritol 2,4-cyclodiphosphate + CMP (R05637, EC 4.6.1.12). Catalysed by 2-C-methyl-D-erythritol 2,4-cyclodiphosphate synthase: 131157357.
(6) 2-C-Methyl-D-erythritol 2,4-cyclodiphosphate => 1-Hydroxy-2-methyl-2-butenyl 4-diphosphate. 2-C-Methyl-D-erythritol 2,4-cyclodiphosphate + 2 Reduced ferredoxin <=> 1-Hydroxy-2-methyl-2-butenyl 4-diphosphate + H2O + 2 Oxidized ferredoxin (R08689, EC 1.17.7.1). Catalysed by (E)-4-hydroxy-3-methylbut-2-enyl-diphosphate synthase: 131148990. Alternatively: 1-Hydroxy-2-methyl-2-butenyl 4-diphosphate + H2O + Oxidized flavodoxin <=> 2-C-Methyl-D-erythritol 2,4-cyclodiphosphate + Reduced flavodoxin (R10859, EC 1.17.7.3). Catalysed by (E)-4-hydroxy-3-methylbut-2-enyl-diphosphate synthase: 131148990.
(7) 1-Hydroxy-2-methyl-2-butenyl 4-diphosphate => Isopentenyl diphosphate. 1-Hydroxy-2-methyl-2-butenyl 4-diphosphate + 2 Reduced ferredoxin + 2 H+ <=> Isopentenyl diphosphate + 2 Oxidized ferredoxin + H2O (R05884, EC 1.17.7.4). Catalysed by 4-hydroxy-3-methylbut-2-en-1-yl diphosphate reductase: 131155251.
(8) Isopentenyl diphosphate <=> Dimethylallyl diphosphate (R01123, EC 5.3.3.2). Catalysed by isopentenyl-diphosphate Delta-isomerase: 131154498.

C5 isoprenoid biosynthesis, mevalonate pathway (module M00095, complete in this genome)
(1) Acetyl-CoA <=> Acetoacetyl-CoA. 2 Acetyl-CoA <=> CoA + Acetoacetyl-CoA (R00238, EC 2.3.1.9). Catalysed by acetyl-CoA C-acetyltransferase: 131148836, 131153153.
(2) Acetoacetyl-CoA + Acetyl-CoA => (S)-3-Hydroxy-3-methylglutaryl-CoA. (S)-3-Hydroxy-3-methylglutaryl-CoA + CoA <=> Acetyl-CoA + H2O + Acetoacetyl-CoA (R01978, EC 2.3.3.10). Catalysed by hydroxymethylglutaryl-CoA synthase: 131164096.
(3) (S)-3-Hydroxy-3-methylglutaryl-CoA => (R)-Mevalonate. Reaction R02082. No gene is listed for this step.
(4) (R)-Mevalonate => (R)-5-Phosphomevalonate. ATP + (R)-Mevalonate <=> ADP + (R)-5-Phosphomevalonate (R02245, EC 2.7.1.36). Catalysed by mevalonate kinase: 131152676, 131159401.
(5) (R)-5-Phosphomevalonate => (R)-5-Diphosphomevalonate. ATP + (R)-5-Phosphomevalonate <=> ADP + (R)-5-Diphosphomevalonate (R03245, EC 2.7.4.2). Catalysed by phosphomevalonate kinase: 131164312.
(6) (R)-5-Diphosphomevalonate => Isopentenyl diphosphate. ATP + (R)-5-Diphosphomevalonate <=> ADP + Orthophosphate + Isopentenyl diphosphate + CO2 (R01121, EC 4.1.1.33). Catalysed by diphosphomevalonate decarboxylase: 131165244.
(7) Isopentenyl diphosphate <=> Dimethylallyl diphosphate. Reaction R01123 (131154498), as in step 8 of module M00096.

C10-C20 isoprenoid biosynthesis, bacteria (module M00364, complete in this genome)
(1) Dimethylallyl diphosphate + Isopentenyl diphosphate => Geranyl diphosphate. Dimethylallyl diphosphate + Isopentenyl diphosphate <=> Diphosphate + Geranyl diphosphate (R01658, EC 2.5.1.1). Catalysed by farnesyl diphosphate synthase: 131144000, 131145833, 131154313, 131155958, 131167874; geranylgeranyl diphosphate synthase, type II: 131150310, 131156598, 131159889, 131162918, 131163556; geranyl diphosphate synthase: 131159648.
(2) Geranyl diphosphate + Isopentenyl diphosphate => trans,trans-Farnesyl diphosphate. Geranyl diphosphate + Isopentenyl diphosphate <=> Diphosphate + trans,trans-Farnesyl diphosphate (R02003, EC 2.5.1.10). Catalysed by farnesyl diphosphate synthase: 131144000, 131145833, 131154313, 131155958, 131167874; geranylgeranyl diphosphate synthase, type II: 131150310, 131156598, 131159889, 131162918, 131163556.
(3) trans,trans-Farnesyl diphosphate + Isopentenyl diphosphate => Geranylgeranyl diphosphate. trans,trans-Farnesyl diphosphate + Isopentenyl diphosphate <=> Diphosphate + Geranylgeranyl diphosphate (R02061, EC 2.5.1.29). Catalysed by geranylgeranyl diphosphate synthase, type II: 131150310, 131156598, 131159889, 131162918, 131163556.

Further reactions
Isopentenyl phosphate => Isopentenyl diphosphate. ATP + Isopentenyl phosphate <=> ADP + Isopentenyl diphosphate (R10093, EC 2.7.4.26). Catalysed by isopentenyl phosphate kinase: 131143734.
Dimethylallyl diphosphate => Isoprene. Dimethylallyl diphosphate <=> Isoprene + Diphosphate (R08199, EC 4.2.3.27). Catalysed by isoprene synthase: 131148670.
1-Hydroxy-2-methyl-2-butenyl 4-diphosphate => Dimethylallyl diphosphate. Dimethylallyl diphosphate + 2 Oxidized ferredoxin + H2O <=> 1-Hydroxy-2-methyl-2-butenyl 4-diphosphate + 2 Reduced ferredoxin + 2 H+ (R08210, EC 1.17.7.4). Catalysed by 4-hydroxy-3-methylbut-2-en-1-yl diphosphate reductase: 131155251.
Geranyl diphosphate => all-trans-Nonaprenyl diphosphate. Geranyl diphosphate + 7 Isopentenyl diphosphate <=> all-trans-Nonaprenyl diphosphate + 7 Diphosphate (R09250, EC 2.5.1.84). Catalysed by all-trans-nonaprenyl-diphosphate synthase: 131144915.
trans,trans-Farnesyl diphosphate => ditrans,polycis-Polyprenyl diphosphate. trans,trans-Farnesyl diphosphate + n Isopentenyl diphosphate <=> ditrans,polycis-Polyprenyl diphosphate + n Diphosphate (R05556, EC 2.5.1.87). Catalysed by ditrans,polycis-polyprenyl diphosphate synthase: 131156238, 131156545, 131156547, 131156753, 131167283.
(2E,6E)-Farnesol => trans,trans-Farnesyl phosphate. (2E,6E)-Farnesol + CTP <=> trans,trans-Farnesyl phosphate + CDP (R09849, EC 2.7.1.216). Catalysed by farnesol kinase: 131147578, 131147800.
trans,trans-Farnesyl diphosphate => S-Farnesyl protein. trans,trans-Farnesyl diphosphate + Protein-cysteine <=> S-Farnesyl protein + Diphosphate (R09844, EC 2.5.1.58). Catalysed by protein farnesyltransferase subunit beta: 131168431; protein farnesyltransferase/geranylgeranyltransferase type-1 subunit alpha: 131151741.
S-Farnesyl protein => Protein C-terminal S-farnesyl-L-cysteine. S-Farnesyl protein + H2O <=> Protein C-terminal S-farnesyl-L-cysteine + Peptide (R09845, EC 3.4.24.84). Catalysed by STE24 endopeptidase: 131157148, 131165786; intramembrane prenyl-peptidase: 131165853.
Protein C-terminal S-farnesyl-L-cysteine => Protein C-terminal S-farnesyl-L-cysteine methyl ester. S-Adenosyl-L-methionine + Protein C-terminal S-farnesyl-L-cysteine <=> S-Adenosyl-L-homocysteine + Protein C-terminal S-farnesyl-L-cysteine methyl ester (R04496, EC 2.1.1.100). Catalysed by protein-S-isoprenylcysteine O-methyltransferase: 131160406.
Protein C-terminal S-farnesyl-L-cysteine methyl ester => Protein C-terminal S-farnesyl-L-cysteine. Protein C-terminal S-farnesyl-L-cysteine + Methanol <=> Protein C-terminal S-farnesyl-L-cysteine methyl ester + H2O (R09846, EC 3.1.1.-). Catalysed by prenylcysteine alpha-carboxyl methylesterase: 131153195, 131165372.
Farnesylcysteine => 2-trans,6-trans-Farnesal. Farnesylcysteine + Oxygen + H2O <=> 2-trans,6-trans-Farnesal + L-Cysteine + Hydrogen peroxide (R09562, EC 1.8.3.5, 1.8.3.6). Catalysed by prenylcysteine oxidase / farnesylcysteine lyase: 131160641.
(2E,6E)-Farnesol <=> 2-trans,6-trans-Farnesal. (2E,6E)-Farnesol + NAD+ <=> 2-trans,6-trans-Farnesal + NADH + H+ (R10412, EC 1.1.1.354). Catalysed by NAD+-dependent farnesol dehydrogenase: 131161713.
Geranylgeranyl diphosphate => Phytyl diphosphate. Geranylgeranyl diphosphate + 3 H+ + 3 NADPH <=> Phytyl diphosphate + 3 NADP+ (R02063, EC 1.3.1.83). Catalysed by geranylgeranyl diphosphate/geranylgeranyl-bacteriochlorophyllide a reductase: 131146344, 131148010.
Geranylgeranyl diphosphate => all-trans-Nonaprenyl diphosphate. Geranylgeranyl diphosphate + 5 Isopentenyl diphosphate <=> all-trans-Nonaprenyl diphosphate + 5 Diphosphate (R09251, EC 2.5.1.85). Catalysed by all-trans-nonaprenyl-diphosphate synthase: 131144915.

Other genes on the map
131155386: 3-hydroxy-3-methylglutaryl-coenzyme
131162962: 3-hydroxy-3-methylglutaryl-coenzyme

Modules complete in this genome
C10-C20 isoprenoid biosynthesis, bacteria (M00364)
C10-C20 isoprenoid biosynthesis, plants (M00366)
C5 isoprenoid biosynthesis, mevalonate pathway (M00095)
C5 isoprenoid biosynthesis, non-mevalonate pathway (M00096)
